Carbohydrates and related molecules in Paenibacillus swuensis DY6
Subsystem of EMBL GEMs Paenibacillus swuensis DY6, a genome-scale metabolic model of Paenibacillus swuensis DY6. It holds 8 reactions and 7 genes.
The model file names no subsystems; reactions are grouped by the subsystem or pathway that their identifiers have in BiGG, VMH, KEGG or MetaCyc, so a group may be only a fragment of its pathway.

reaction | equation | compartment | EC | gene rule | PMID
Aldehyde dehydrogenase  aminoacetaldehyde  NAD | H2O + NAD+ + Aminoacetaldehyde -> Glycine + H+ + NADH | cytosol | - | - | -
Aldehyde dehydrogenase  hexanal  NAD | H2O + NAD+ + Hexanal -> 2 H+ + Hexanoate (n-C6:0) + NADH | cytosol | 1.2.1.3, 1.2.1.36, 1.2.1.48 | - | -
Arabinose reductase | L-Arabinose + H+ + NADPH <-> NADP+ + L Arabinitol | cytosol | 1.1.1.2, 1.1.1.21 | WP_068608497.1 | -
Gluconokinase | ATP + D Gluconate -> 6-Phospho-D-gluconate + ADP + H+ | cytosol | 2.7.1.12 | WP_068608087.1 | -
Inositol catabolic reactions  lumped | ATP + 2-Inosose -> ADP + Dihydroxyacetone phosphate + 2 H+ + Malonate semialdehyde | cytosol | - | - | -
B phosphoglucomutase | Beta D glucose 6 phosphate <-> Beta D Glucose 1 phosphate | cytosol | 5.4.2.6 | WP_068606000.1 | -
Salicin 6 phosphate glucohydrolase | H2O + Salicin 6-phosphate -> D-Glucose 6-phosphate + 2 Hydroxymethyl phenol | cytosol | 3.2.1.86 | WP_068609784.1 | -
Succinate dehydrogenase | FADH2 [cytosol] + 2 H+ [extracellular space] + Menaquinone 7 [cytosol] -> FAD [cytosol] + 2 H+ [cytosol] + Menaquinol 7 [cytosol] | several | - | WP_068605626.1 and WP_068605628.1 and WP_068605630.1 | -